Organism: Amaranthus hypochondriacus
Source: AhypochondriacusCyc enzyme list, placed on PMN pathways by enzyme name (computationally predicted pathway/genome database)

Reactions in order:
1. a 2,3,4-saturated fatty acid + coenzyme A + ATP => a 2,3,4-saturated fatty acyl CoA + diphosphate + AMP (EC 6.2.1)
   no enzyme is linked to this step in the database
2. a 2,3,4-saturated fatty acyl CoA + dioxygen => a (2E)-2-enoyl-CoA + hydrogen peroxide (EC 1.3.3.6)
   enzyme: acyl-CoA oxidase, encoded by AH000289, AH018303, AH018809, AH011399, AH003527
3. a (2E)-2-enoyl-CoA + H2O <=> a 2,3,4-saturated (3S)-3-hydroxyacyl-CoA (EC 4.2.1.17)
   enzyme: enoyl-CoA hydratase, encoded by AH014511, AH020875, AH020877, AH020876, AH020205
4. a 2,3,4-saturated (3S)-3-hydroxyacyl-CoA + NAD+ <=> a 2,3,4-saturated 3-oxoacyl-CoA + NADH + H+ (EC 1.1.1.35)
   enzyme: 3-hydroxyacyl-CoA dehydrogenase, encoded by AH014511, AH020875, AH020877, AH020876, AH020205
5. a 2,3,4-saturated 3-oxoacyl-CoA + coenzyme A => a 2,3,4-saturated fatty acyl CoA + acetyl-CoA (EC 2.3.1.16)
   enzyme: Acetyl-CoA C-acyltransferase, encoded by AH013040, AH022236

Genes (12): AH000289, AH018303, AH018809, AH011399, AH003527, AH014511, AH020875, AH020877, AH020876, AH020205, AH013040, AH022236

The pathway described above is: fatty acid β-oxidation II (peroxisome)

Identifier: PWY-5136
Synonyms: fatty acid β-oxidation II (plants)
Pathway class: Fatty Acid Degradation
Part of: superpathway of glyoxylate cycle and fatty acid degradation
Linked pathways: a (2E)-2-enoyl-CoA -> fatty acid β-oxidation III (unsaturated, odd number); a 2,3,4-saturated (3S)-3-hydroxyacyl-CoA -> unsaturated, even numbered fatty acid β-oxidation
Evidence in the reference record: computational

Summary (from the reference record of this pathway):
The major site for fatty acid β-oxidation in animal cells is the mitochondrion. In plant cells, on the other side, the major sites are the peroxisome and glyoxysome (a specialized peroxisome found only in germinating seeds). The mitochondrion is also active, but is most likely reponsible only for degradation of branched-chain fatty acids. Another major difference lies in the structure of the enzymes. In animal mitochondria each enzyme of β-oxidation is a separate soluble protein. In contrast, plant peroxisomes and glyoxysomes contain multifunctional proteins (MFP) that catalyze multiple steps of the pathway. The main biochemical difference between the animal and bacterial β-oxidation pathway (see fatty acid β-oxidation I (generic)) and the plant peroxisomal counterpart lies in the first step, which converts an acyl-CoA to a (2E)-2-enoyl-CoA. In bacteria or animal mitochondria, this reaction is catalyzed by acyl-CoA dehydrogenase. The electrons removed by the oxidation pass through the respiratory chain to oxygen, generating water as the final product. In plant peroxisomes, this reaction is catalyzed by short-chain acyl-CoA oxidase. The electrons pass directly to oxygen and produce hydrogen peroxide, which is immediately cleaved by peroxisomal catalases. It is still debated whether fatty acids are activated to acyl-CoAs prior or after their transportation into peroxisomes. Two peroxisomal acyl-CoA synthetases have been recently identified and characterized from Arabidopsis thaliana [PMID 12366803]. Both enzymes are able to activate the full spectrum of fatty acids naturally found in the seed, and both genes are strongly induced during seed germination. These observations suggest that the two peroxisomal enzymes are involved in the fatty acid β-oxidation pathway.
